UMP biosynthesis via de novo pathway in Vibrio pectenicida

Class: Pyrimidine metabolism. Proteins placed by automatic annotation (unreviewed entries).

Sub-pathway: (S)-dihydroorotate from bicarbonate
Step 1 of 3: carbamoyl-phosphate synthase (glutamine-hydrolyzing) (EC 6.3.5.5); glutaminase (EC 3.5.1.2). Genes: carA (EJA03_04625, A0A3R9EEN7)
  hydrogencarbonate + L-glutamine + 2 ATP + H2O = carbamoyl phosphate + L-glutamate + 2 ADP + phosphate + 2 H(+) [RHEA:18633]
  L-glutamine + H2O = L-glutamate + NH4(+) [RHEA:15889]
Step 1 of 3: carbamoyl-phosphate synthase (glutamine-hydrolyzing) (EC 6.3.5.5); carbamoyl-phosphate synthase (ammonia) (EC 6.3.4.16). Genes: carB (EJA03_04620, A0A3R9EJZ0)
  hydrogencarbonate + L-glutamine + 2 ATP + H2O = carbamoyl phosphate + L-glutamate + 2 ADP + phosphate + 2 H(+) [RHEA:18633]
  hydrogencarbonate + NH4(+) + 2 ATP = carbamoyl phosphate + 2 ADP + phosphate + 2 H(+) [RHEA:18029]
Step 2 of 3: aspartate carbamoyltransferase (EC 2.1.3.2). Genes: pyrB (EJA03_03885, A0A3R9FNV2)
  carbamoyl phosphate + L-aspartate = N-carbamoyl-L-aspartate + phosphate + H(+) [RHEA:20013]
Step 3 of 3: dihydroorotase (EC 3.5.2.3). Genes: pyrC (EJA03_08390, A0A427U4C1)
  (S)-dihydroorotate + H2O = N-carbamoyl-L-aspartate + H(+) [RHEA:24296]

Sub-pathway: orotate from (S)-dihydroorotate (quinone route)
Step 1 of 1: dihydroorotate dehydrogenase (quinone) (EC 1.3.5.2). Genes: pyrD (EJA03_10675, A0A3R9G2Y7)
  (S)-dihydroorotate + a quinone = orotate + a quinol [RHEA:30187]

Sub-pathway: UMP from orotate
Step 1 of 2: orotate phosphoribosyltransferase (EC 2.4.2.10). Genes: pyrE (EJA03_05725, A0A3R9EJR5)
  orotidine 5'-phosphate + diphosphate = orotate + 5-phospho-alpha-D-ribose 1-diphosphate [RHEA:10380]
Step 2 of 2: orotidine-5'-phosphate decarboxylase (EC 4.1.1.23). Genes: pyrF (EJA03_03340, A0A427U736)
  orotidine 5'-phosphate + H(+) = UMP + CO2 [RHEA:11596]
